Nitrogen metabolism - Cereibacter azotoformans
KEGG pathway cazt00910
Organism: Cereibacter azotoformans (Prokaryotes > Bacteria > Alphaproteobacteria > Cereibacter)
Derived from the reference map by orthology, which does not show that the pathway is active here.
Class: Metabolism > Energy metabolism

[Denitrification, nitrate => nitrogen (module M00529, complete in this genome)]
1. Nitrate <=> Nitrite. Nitrite + Acceptor + H2O <=> Nitrate + Reduced acceptor (R00798, EC 1.7.99.-). Catalysed by nitrate reductase (cytochrome): napA (LV780_15395), napA (LV780_19500); nitrate reductase (cytochrome), electron transfer subunit: LV780_15410, LV780_19505.
Alternative to step 1: Nitrate => Nitrite. 2 Ferrocytochrome + Nitrate <=> 2 Ferricytochrome + Nitrite + H2O (R03071, EC 1.9.6.1). Catalysed by nitrate reductase (cytochrome): napA.
2. Nitrite => Nitric oxide. Nitric oxide + H2O + Ferricytochrome c <=> Nitrite + Ferrocytochrome c + H+ (R00783, EC 1.7.2.1). Catalysed by nitrite reductase (NO-forming): nirK (LV780_07230). Alternatively: Nitric oxide + H2O + Oxidized azurin <=> Nitrite + Reduced azurin + H+ (R00785, EC 1.7.2.1). Catalysed by nitrite reductase (NO-forming): nirK.
3. Nitric oxide => Nitrous oxide. 2 Nitric oxide + 2 Ferrocytochrome c + 2 H+ <=> Nitrous oxide + 2 Ferricytochrome c + H2O (R00294, EC 1.7.2.5). Catalysed by nitric oxide reductase subunit C: LV780_04195; nitric oxide reductase subunit B: LV780_04200.
4. Nitrous oxide => Nitrogen. Nitrogen + 2 Ferricytochrome c + H2O <=> Nitrous oxide + 2 Ferrocytochrome c + 2 H+ (R02804, EC 1.7.2.4). Catalysed by nitrous-oxide reductase: nosZ (LV780_19205).

[Further reactions]
Nitrogen => Ammonia. 16 ATP + Nitrogen + 8 Reduced ferredoxin + 8 H+ + 16 H2O <=> 16 Orthophosphate + 16 ADP + 8 Oxidized ferredoxin + 2 Ammonia + Hydrogen (R05185, EC 1.18.6.1). Catalysed by nitrogenase molybdenum-iron protein alpha chain: nifD (LV780_05880); nitrogenase iron protein NifH: nifH (LV780_05875), LV780_16710; nitrogenase molybdenum-iron protein beta chain: nifK (LV780_05885), LV780_16720.
Ammonia => L-Glutamine. ATP + L-Glutamate + Ammonia <=> ADP + Orthophosphate + L-Glutamine (R00253, EC 6.3.1.2). Catalysed by glutamine synthetase: LV780_03590, LV780_03600, glnA (LV780_06135), LV780_07305, LV780_12625.
L-Glutamate <=> Ammonia. L-Glutamate + NAD+ + H2O <=> 2-Oxoglutarate + Ammonia + NADH + H+ (R00243, EC 1.4.1.3). Catalysed by glutamate dehydrogenase (NAD(P)+): LV780_03480.
L-Glutamate <=> Ammonia. L-Glutamate + NADP+ + H2O <=> 2-Oxoglutarate + Ammonia + NADPH + H+ (R00248, EC 1.4.1.13, 1.4.1.3). Catalysed by glutamate dehydrogenase (NAD(P)+): LV780_03480; glutamate synthase (NADPH) large chain: gltB (LV780_14125); glutamate synthase (NADPH) small chain: LV780_14140.
L-Glutamine => L-Glutamate. 2 L-Glutamate + NADP+ <=> L-Glutamine + 2-Oxoglutarate + NADPH + H+ (R00114, EC 1.4.1.13). Catalysed by glutamate synthase (NADPH) large chain: gltB; glutamate synthase (NADPH) small chain: LV780_14140.
CO2 => HCO3-. HCO3- + H+ <=> CO2 + H2O (R10092, EC 4.2.1.1). Catalysed by carbonic anhydrase: LV780_00175.
2-Nitropropane => Nitrite. Ethylnitronate + Oxygen + Reduced FMN <=> Acetaldehyde + Nitrite + FMN + H2O (R00025, EC 1.13.12.16). Catalysed by nitronate monooxygenase: LV780_09355, LV780_14595.

[Modules complete in this genome]
Denitrification, nitrate => nitrogen (M00529)
Nitrogen fixation, nitrogen => ammonia (M00175)
